Organism: Nakamurella flava. Proteins placed by automatic annotation (unreviewed entries).

Member: diacylglycerol O-acyltransferase (EC 2.3.1.20). Genes: FDO65_04345 (A0A4U6QKT4), FDO65_07990 (A0A4U6QMC4)
  an acyl-CoA + a 1,2-diacyl-sn-glycerol = a triacyl-sn-glycerol + CoA [RHEA:10868]

Pathway: triacylglycerol biosynthesis (glycerolipid metabolism) in Nakamurella flava.
